Path2Models BMID000000140573: Novobiocin biosynthesis
Organism: Coccidioides posadasii (strain C735)
2 reactions and 6 genes.
The model assigns no subsystems; reactions are grouped by the KEGG pathway of their KEGG reaction, so a group may be only a fragment of its pathway. Arrows are two-way because the pipeline did not curate directions.

reaction | equation | compartment | EC | gene rule | PMID
MNXR32524_i: L-tyrosine:2-oxoglutarate aminotransferase | 2-oxoglutarate + L-tyrosine zwitterion ⇌ 3-(4-hydroxyphenyl)pyruvate + L-glutamate | intracellular | 2.6.1.1, 2.6.1.5, 2.6.1.57, 2.6.1.9 | CPC735_071790 or CPC735_041480 or CPC735_049890 or CPC735_008470 | -
MNXR4402_i: Prephenate:NAD+ oxidoreductase(decarboxylating) | prephenate + NAD(+) ⇌ NADH(2-) + CO(2) + 3-(4-hydroxyphenyl)pyruvate | intracellular | 1.3.1.12, 1.3.1.43, 1.3.1.52 | CPC735_073810 or CPC735_036600 | -

Genes: CPC735_071790, CPC735_041480, CPC735_049890, CPC735_008470, CPC735_073810, CPC735_036600